One subsystem of EMBL GEMs Asticcacaulis benevestitus DSM 16100 ATCC BAA 896, a genome-scale metabolic model of Asticcacaulis benevestitus DSM 16100 ATCC BAA 896: 4 reactions and 5 genes.
The model file names no subsystems; reactions are grouped by the subsystem or pathway that their identifiers have in BiGG, VMH, KEGG or MetaCyc, so a group may be only a fragment of its pathway.

1. Adenosine 5'-phosphosulfate reductase;, EC 1.8.4.10
   Adenosine 5'-phosphosulfate + Reduced thioredoxin -> AMP + 2 H+ + Sulfite + Oxidized thioredoxin  (cytosol)
   Genes: WP_018080459.1

2. Sulfite reductase (NADPH2), EC 1.8.1.2
   5 H+ + 3 NADPH + Sulfite -> 3 H2O + Hydrogen sulfide + 3 NADP+  (cytosol)
   Genes: WP_018082232.1 and WP_031221499.1

3. FMNH2 dependent monooxygenase
   Reduced FMN + O2 + Taurine -> Aminoacetaldehyde + FMN + H+ + H2O + Sulfite  (cytosol)
   Genes: WP_018082695.1

4. Aminoacetaldehyde oxidation
   Aminoacetaldehyde + H2O + NAD+ -> Glycine + 2 H+ + NADH  (cytosol)
   Genes: WP_018081259.1

Subsystem: Sulfur metabolism